Rhizobium leguminosarum bv. trifolii CC275e
===========================================

Carbohydrate-active enzymes of this genome, by CAZy family (locus or protein name [GenBank protein]).
Taxonomy ID: 386
Lineage: cellular organisms; Bacteria; Pseudomonadati; Pseudomonadota; Alphaproteobacteria; Hyphomicrobiales; Rhizobiaceae; Rhizobium/Agrobacterium group; Rhizobium; Rhizobium leguminosarum
Glycoside Hydrolases (GH) in 87 proteins; GlycosylTransferases (GT) in 72 proteins; Polysaccharide Lyases (PL) in 2 proteins; Carbohydrate Esterases (CE) in 6 proteins; Carbohydrate-Binding Modules (CBM) in 9 proteins

GH1
  RLCC275e_18950 [QJX06934.1]
GH2
  RLCC275e_11910 [QJX05618.1]
  RLCC275e_19385 [QJX07015.1]
  RLCC275e_00635 [QJX03548.1]
  RLCC275e_21180 [QJX07346.1]
GH3
  RLCC275e_20640 [QJX07244.1]
  RLCC275e_08300 (NagZ) [QJX04948.1]
  RLCC275e_24920 [QJX08251.1]
  RLCC275e_26475 [QJX08510.1]
  RLCC275e_29575 [QJX09138.1]
  RLCC275e_25545 [QJX08363.1]
GH4
  RLCC275e_28910 [QJX09013.1]
  RLCC275e_28935 [QJX09018.1]
  RLCC275e_24525 [QJX08174.1]
GH5
  RLCC275e_23115 [QJX07706.1]
  RLCC275e_04470 [QJX04234.1]
GH8
  RLCC275e_06545 [QJX04627.1]
GH10
  RLCC275e_16570 [QJX07978.1]
GH13
  RLCC275e_16070 [QJX06399.1]
  RLCC275e_10845 [QJX05417.1]
  RLCC275e_28390 (TreY) [QJX08919.1]
  RLCC275e_27985 (TreS) [QJX08779.1]
  RLCC275e_09965 [QJX05252.1]
  RLCC275e_01850 [QJX03774.1]
GH15
  RLCC275e_12705 [QJX05765.1]
GH16
  RLCC275e_17480 [QJX06658.1]
GH19
  RLCC275e_05385 [QJX04406.1]
GH20
  RLCC275e_29990 [QJX09214.1]
  RLCC275e_19245 [QJX06990.1]
GH23
  RLCC275e_14475 [QJX06102.1]
  RLCC275e_33170 [QJX09843.1]
  RLCC275e_08590 [QJX05000.1]
  RLCC275e_14500 [QJX06107.1]
  RLCC275e_08100 [QJX04912.1]
  RLCC275e_33150 [QJX09839.1]
  RLCC275e_05775 [QJX04478.1]
GH24
  RLCC275e_04310 [QJX04206.1]
GH25
  RLCC275e_10755 [QJX05399.1]
  RLCC275e_14520 [QJX06111.1]
  RLCC275e_05995 [QJX04520.1]
GH26
  RLCC275e_00895 [QJX07838.1]
  RLCC275e_22285 [QJX07550.1]
GH28
  RLCC275e_27890 [QJX08762.1]
GH32
  RLCC275e_27385 [QJX08676.1]
GH33
  RLCC275e_31550 [QJX09520.1]
GH38
  RLCC275e_24970 [QJX08259.1]
GH39
  RLCC275e_20285 [QJX07177.1]
GH42
  RLCC275e_17410 [QJX06644.1]
  RLCC275e_13420 [QJX05900.1]
GH43+CBM91
  RLCC275e_11890 [QJX05614.1]
GH51
  RLCC275e_29110 [QJX09048.1]
GH63
  RLCC275e_24585 [QJX08186.1]
GH77
  RLCC275e_28035 (MalQ) [QJX08789.1]
GH78
  RLCC275e_32075 [QJX09632.1]
GH88
  RLCC275e_27775 [QJX08741.1]
GH94
  RLCC275e_30055 [QJX09226.1]
GH95
  RLCC275e_26905 [QJX08587.1]
GH102
  RLCC275e_21930 [QJX07489.1]
GH103
  RLCC275e_18485 [QJX06847.1]
  RLCC275e_14525 [QJX06112.1]
  RLCC275e_21745 [QJX08021.1]
  RLCC275e_22575 [QJX07604.1]
GH105
  RLCC275e_27885 [QJX08761.1]
GH106
  RLCC275e_26435 [QJX08502.1]
GH127
  RLCC275e_20065 [QJX07138.1]
  RLCC275e_32105 [QJX09638.1]
GH141
  RLCC275e_31420 [QJX09499.1]
GH144
  RLCC275e_21120 [QJX07334.1]
GH151
  RLCC275e_26890 [QJX08584.1]
GH154
  RLCC275e_22300 [QJX07553.1]
  RLCC275e_27755 [QJX08737.1]
GHnc
  RLCC275e_09960 [QJX05251.1]
  RLCC275e_13055 [QJX05831.1]
  RLCC275e_01740 [QJX07847.1]
  RLCC275e_16645 [QJX06505.1]
  RLCC275e_13050 [QJX05830.1]
  RLCC275e_01030 [QJX03618.1]
  RLCC275e_17380 [QJX06638.1]
GHnc+GH13
  RLCC275e_27980 [QJX08778.1]
GT1
  RLCC275e_16620 (fragment) [QJX06500.1]
  RLCC275e_16625 (fragment) [QJX06501.1]
  RLCC275e_28535 [QJX08945.1]
  RLCC275e_28525 [QJX08943.1]
GT2
  RLCC275e_33520 (NodC) [QJX09897.1]
  RLCC275e_02130 [QJX07850.1]
  RLCC275e_06445 [QJX04607.1]
  RLCC275e_04435 [QJX07892.1]
  RLCC275e_23300 [QJX07740.1]
  RLCC275e_16610 [QJX06498.1]
  RLCC275e_02120 [QJX03825.1]
  RLCC275e_16615 [QJX06499.1]
  RLCC275e_31395 [QJX09494.1]
  RLCC275e_00900 [QJX03596.1]
  RLCC275e_22275 [QJX07548.1]
  RLCC275e_16605 [QJX06497.1]
  RLCC275e_16490 [QJX06478.1]
  RLCC275e_06440 [QJX04606.1]
  RLCC275e_16485 [QJX06477.1]
  RLCC275e_06535 (BcsA) [QJX04625.1]
  RLCC275e_32035 [QJX09624.1]
  RLCC275e_04460 [QJX04232.1]
  RLCC275e_05605 [QJX04447.1]
  RLCC275e_31435 [QJX09501.1]
  RLCC275e_16510 [QJX06482.1]
  RLCC275e_13910 [QJX05993.1]
GT2+CEnc
  RLCC275e_16505 [QJX06481.1]
GT4
  RLCC275e_21165 [QJX07343.1]
  RLCC275e_15430 [QJX06277.1]
  RLCC275e_31445 [QJX09503.1]
  RLCC275e_16120 [QJX06409.1]
  RLCC275e_17490 [QJX06660.1]
  RLCC275e_06630 [QJX04641.1]
  RLCC275e_21175 [QJX07345.1]
  RLCC275e_31440 [QJX09502.1]
  RLCC275e_01390 [QJX03684.1]
  RLCC275e_28530 [QJX08944.1]
  RLCC275e_02200 [QJX07853.1]
  RLCC275e_28610 [QJX08959.1]
  RLCC275e_17495 [QJX06661.1]
  RLCC275e_16575 [QJX06492.1]
  RLCC275e_02225 [QJX03842.1]
  RLCC275e_04440 [QJX04228.1]
GT5
  RLCC275e_18675 (GlgA) [QJX06883.1]
GT8
  RLCC275e_17935 [QJX06739.1]
  RLCC275e_17535 [QJX06668.1]
  RLCC275e_15515 [QJX06294.1]
GT19
  RLCC275e_09165 (LpxB) [QJX05101.1]
GT20
  RLCC275e_00615 (OtsA) [QJX03544.1]
GT25
  RLCC275e_03845 (fragment) [QJX04131.1]
GT26
  RLCC275e_31415 [QJX09498.1]
  RLCC275e_01815 [QJX03767.1]
GT28
  RLCC275e_14410 (MurG) [QJX06090.1]
GT30
  RLCC275e_02560 [QJX03900.1]
GT35
  RLCC275e_18660 [QJX06880.1]
GT41
  RLCC275e_01695 [QJX03744.1]
GT51
  RLCC275e_05210 [QJX04373.1]
  RLCC275e_28395 (PbpC) [QJX08920.1]
  RLCC275e_22700 [QJX07627.1]
  RLCC275e_21360 (MtgA) [QJX07382.1]
  RLCC275e_07080 [QJX04726.1]
GT83
  RLCC275e_05595 [QJX04445.1]
  RLCC275e_05610 [QJX04448.1]
  RLCC275e_05600 [QJX04446.1]
GT84+GH189+GH94
  RLCC275e_21445 [QJX07399.1]
GT102
  RLCC275e_06420 [QJX04602.1]
GT119
  RLCC275e_14415 (FtsW) [QJX06091.1]
GT121
  RLCC275e_31795 [QJX09565.1]
GTnc
  RLCC275e_17515 [QJX07991.1]
  RLCC275e_17540 [QJX06669.1]
  RLCC275e_02725 [QJX03927.1]
  RLCC275e_02155 [QJX07851.1]
PL33
  RLCC275e_27790 [QJX08744.1]
PLnc
  RLCC275e_08970 [QJX05063.1]
CE4
  RLCC275e_06155 [QJX04551.1]
  RLCC275e_16300 (PuuE) [QJX06444.1]
  RLCC275e_33515 (NodB) [QJX09896.1]
CE9
  RLCC275e_21225 (NagA) [QJX07355.1]
CE11
  RLCC275e_14360 [QJX06080.1]
CBM48+GH13
  RLCC275e_18665 (GlgB) [QJX06881.1]
  RLCC275e_27990 (GlgB) [QJX08780.1]
  RLCC275e_18685 (GlgX) [QJX06885.1]
  RLCC275e_28030 (TreZ) [QJX08788.1]
  RLCC275e_29165 (GlgX) [QJX09058.1]
CBM50
  RLCC275e_18450 [QJX06840.1]
  RLCC275e_05950 [QJX04511.1]
CBM50+CBM50
  RLCC275e_08345 [QJX04957.1]